A KEGG organism pathway
Organism: Bacillus pseudomycoides 219298 (Prokaryotes > Bacteria > Bacilli > Bacillus)
Projected from a reference pathway through KEGG orthologs, so not all of it need apply to this organism.

Reaction sequence 1 (genes listed for only part of it):
Step 1: 3-Phospho-D-glycerate => 3-Phosphonooxypyruvate. 3-Phospho-D-glycerate + NAD+ <=> 3-Phosphonooxypyruvate + NADH + H+ (R01513, EC 1.1.1.95). Catalysed by D-3-phosphoglycerate dehydrogenase / 2-oxoglutarate reductase: DJ92_176.
Step 2: 3-Phosphonooxypyruvate => O-Phospho-L-serine. O-Phospho-L-serine + 2-Oxoglutarate <=> 3-Phosphonooxypyruvate + L-Glutamate (R04173, EC 2.6.1.52). Catalysed by phosphoserine aminotransferase: serC (DJ92_177).
Step 3: O-Phospho-L-serine => L-Serine. Reaction R00582. No gene is listed for this step.

Reaction sequence 2 (genes listed for only part of it):
Step 1: D-Ribulose 5-phosphate + Formaldehyde => D-arabino-Hex-3-ulose 6-phosphate. Reaction R05338. No gene is listed for this step.
Step 2: D-arabino-Hex-3-ulose 6-phosphate => D-Fructose 6-phosphate. Reaction R05339. No gene is listed for this step.
Step 3: D-Fructose 6-phosphate => D-Fructose 1,6-bisphosphate. ATP + D-Fructose 6-phosphate <=> ADP + D-Fructose 1,6-bisphosphate (R00756, EC 2.7.1.11). Catalysed by 6-phosphofructokinase 1: pfkA (DJ92_1685).
Step 4: D-Fructose 1,6-bisphosphate <=> D-Glyceraldehyde 3-phosphate. D-Fructose 1,6-bisphosphate <=> Glycerone phosphate + D-Glyceraldehyde 3-phosphate (R01068, EC 4.1.2.13). Catalysed by fructose-bisphosphate aldolase, class II: fba (DJ92_2429).

Further reactions:
Glycine => L-Serine. 5,10-Methylenetetrahydrofolate + Glycine + H2O <=> Tetrahydrofolate + L-Serine (R00945, EC 2.1.2.1). Catalysed by glycine hydroxymethyltransferase: DJ92_2410.
2-Phospho-D-glycerate <=> Phosphoenolpyruvate. 2-Phospho-D-glycerate <=> Phosphoenolpyruvate + H2O (R00658, EC 4.2.1.11). Catalysed by enolase 1/2/3: eno (DJ92_2181).
Oxaloacetate => (S)-Malate. (S)-Malate + NAD+ <=> Oxaloacetate + NADH + H+ (R00342, EC 1.1.1.37). Catalysed by malate dehydrogenase: mdh (DJ92_1678).
Acetate <=> Acetyl phosphate. ATP + Acetate <=> ADP + Acetyl phosphate (R00315, EC 2.7.2.1). Catalysed by acetate kinase: ackA (DJ92_1729).
Acetyl phosphate <=> Acetyl-CoA. Acetyl-CoA + Orthophosphate <=> CoA + Acetyl phosphate (R00230, EC 2.3.1.8). Catalysed by phosphate acetyltransferase: pta (DJ92_2475).
Acetate <=> Acetyl-CoA. ATP + Acetate + CoA <=> AMP + Diphosphate + Acetyl-CoA (R00235, EC 6.2.1.1). Catalysed by acetyl-CoA synthetase: DJ92_1738, DJ92_1757, DJ92_5093.
(2R)-3-Sulfolactate => 3-Sulfopyruvate. (2R)-3-Sulfolactate + NAD+ <=> 3-Sulfopyruvate + NADH + H+ (R07136, EC 1.1.1.37). Catalysed by malate dehydrogenase: mdh.
D-Fructose 1,6-bisphosphate => D-Fructose 6-phosphate. D-Fructose 1,6-bisphosphate + H2O <=> D-Fructose 6-phosphate + Orthophosphate (R00762, EC 3.1.3.11). Catalysed by fructose-1,6-bisphosphatase II: glpX (DJ92_2056), glpX (DJ92_2427).
L-Serine => 5,10-Methylenetetrahydromethanopterin. L-Serine + 5,6,7,8-Tetrahydromethanopterin <=> 5,10-Methylenetetrahydromethanopterin + Glycine + H2O (R09099, EC 2.1.2.1). Catalysed by glycine hydroxymethyltransferase: DJ92_2410.
2-Phospho-D-glycerate <=> 3-Phospho-D-glycerate (R01518, EC 5.4.2.11, 5.4.2.12). Catalysed by 2,3-bisphosphoglycerate-dependent phosphoglycerate mutase: DJ92_2064, DJ92_4291, DJ92_5064, DJ92_763, DJ92_98; 2,3-bisphosphoglycerate-independent phosphoglycerate mutase: gpmI (DJ92_2182); 2,3-bisphosphoglycerate-dependent phosphoglycerate mutase: DJ92_5011.
Formate => CO2. Formate + NAD+ <=> H+ + CO2 + NADH (R00519, EC 1.17.1.9). Catalysed by formate dehydrogenase major subunit: DJ92_3193, DJ92_4460.

Compounds on the reference map, across all species:
CO2; Pyruvate; Acetyl-CoA; Acetate; Oxaloacetate; Glycine; Glyoxylate; Formate; L-Serine; Formaldehyde; Phosphoenolpyruvate; L-Tyrosine; D-Fructose 6-phosphate; Tetrahydrofolate; Glycerone phosphate; D-Glyceraldehyde 3-phosphate; Methanol; 5,10-Methylenetetrahydrofolate; (S)-Malate; Hydroxypyruvate; Glycerone; 3-Phospho-D-glycerate; D-Ribulose 5-phosphate; Methylamine; Acetyl phosphate; D-Xylulose 5-phosphate; CO; D-Glycerate; 2-Oxoadipate; D-Fructose 1,6-bisphosphate; Tyramine; Dimethylamine; Trimethylamine; Sulfoacetaldehyde; 2-Phospho-D-glycerate; Methanofuran; Coenzyme F420; Formylmethanofuran; O-Phospho-L-serine; S-Formylglutathione; N-Methyl-L-glutamate; Reduced coenzyme F420; Trimethylamine N-oxide; 5,6,7,8-Tetrahydromethanopterin; 5-Formyl-5,6,7,8-tetrahydromethanopterin; Methane; 3-Phosphonooxypyruvate; Coenzyme M; 2-(Methylthio)ethanesulfonate; 5,10-Methenyltetrahydromethanopterin; L-Malyl-CoA; 5,10-Methylenetetrahydromethanopterin; 5-Methyl-5,6,7,8-tetrahydromethanopterin; Coenzyme B; 5-Amino-6-(1-D-ribitylamino)uracil; Coenzyme M 7-mercaptoheptanoylthreonine-phosphate heterodisulfide; 3-Sulfopyruvate; D-arabino-Hex-3-ulose 6-phosphate; (2R)-O-Phospho-3-sulfolactate; (2R)-3-Sulfolactate; S-(Hydroxymethyl)glutathione; (R)-(Homo)2-citrate; 2-Oxopimelate; 2-Oxosuberate; 7-Oxoheptanoic acid; 7-Mercaptoheptanoic acid; 7-Mercaptoheptanoylthreonine; (-)-threo-Iso(homo)2-citrate; (R)-(Homo)3-citrate; (-)-threo-Iso(homo)3-citrate; 5-Methyl-H4SPT; Tetrahydrosarcinapterin; Coenzyme F420-3; Coenzyme F420-1; Coenzyme F420-0; 7,8-Didemethyl-8-hydroxy-5-deazariboflavin; (2S)-Lactyl-2-diphospho-5'-guanosine; (2S)-2-Phospholactate; cis-(Homo)2-aconitate; cis-(Homo)3-aconitate; gamma-Glutamyltyramine; (5-Formylfuran-3-yl)methyl phosphate; [5-(Aminomethyl)furan-3-yl]methyl phosphate; [5-(Aminomethyl)furan-3-yl]methyl diphosphate; (4-{4-[2-(gamma-L-Glutamylamino)ethyl]phenoxymethyl}furan-2-yl)methanamine; 5-Amino-5-(4-hydroxybenzyl)-6-(D-ribitylimino)-5,6-dihydrouracil; Dehydro coenzyme F420-0; Enolpyruvoyl-2-diphospho-5'-guanosine

Name of this pathway: Methane metabolism - Bacillus pseudomycoides 219298
KEGG pathway bmyc00680
Class: Metabolism > Energy metabolism

Methane is metabolized principally by methanotrophs and methanogens in the global carbon cycle. Methanotrophs consume methane as the only source of carbon, while methanogens produce methane as a metabolic byproduct. Methylotrophs, which are microorganisms that can obtain energy for growth by oxidizing one-carbon compounds, such as methanol and methane, are situated between methanotrophs and methanogens. Methanogens can obtain energy for growth by converting a limited number of substrates to methane under anaerobic conditions. Three types of methanogenic pathways are known: CO2 to methane, methanol to methane, and acetate to methane. Methanogens use 2-mercaptoethanesulfonate (CoM; coenzyme M) as the terminal methyl carrier in methanogenesis and have four enzymes for CoM biosynthesis. Coenzyme B-Coenzyme M heterodisulfide reductase (Hdr), requiring for the final reaction steps of methanogenic pathway, is divided into two types: cytoplasmic HdrABC in most methanogens and membrane-bound HdrED in Methanosarcina species. In methanotrophs and methyltrophs methane is oxidized to form formaldehyde, which is at the diverging point for further oxidation to CO2 for energy source and assimilation for biosynthesis. There are three pathways that convert formaldehyde to C2 or C3 compounds: serine pathway, ribulose monophosphate pathway, and xylulose monophosphate pathway. The first two pathways are found in prokaryotes and the third is found in yeast. As a special case of methylotrophs, various amines can be used as carbon sources in trimethylamine metabolism.

Related pathways:
Glycolysis / Gluconeogenesis; Pentose phosphate pathway; Glycine, serine and threonine metabolism; Lysine biosynthesis; Glyoxylate and dicarboxylate metabolism; Other carbon fixation pathways; Riboflavin metabolism; Folate biosynthesis; Nitrogen metabolism; Sulfur metabolism
